# Multi-process regulation > TOR (Target Of Rapamycin) signalling > TORC complex > regulatory component RAPTOR

Organism: Chenopodium quinoa
Source: MapMan bin assignment (PLAZA 5.0)

Genes assigned to this bin (3):
- LOC110698131 (regulatory-associated protein of TOR 1-like)
- LOC110731168 (regulatory-associated protein of TOR 1-like)
- LOC110690679 (regulatory-associated protein of TOR 1-like)

Identifier: 27.10.1.2
Parent bin: Multi-process regulation > TOR (Target Of Rapamycin) signalling > TORC complex
